Organism: Candidatus Profftia tarda. Proteins placed by automatic annotation (unreviewed entries).

Sub-pathway: ADP-L-glycero-beta-D-manno-heptose from D-glycero-beta-D-manno-heptose 7-phosphate
Step 3 of 4: D-glycero-beta-D-manno-heptose 1-phosphate adenylyltransferase (EC 2.7.7.70); D-glycero-beta-D-manno-heptose-7-phosphate kinase (EC 2.7.1.167). Genes: hldE (PROFFT_A_01130, A0A8E4H494)
  D-glycero-beta-D-manno-heptose 1-phosphate + ATP + H(+) = ADP-D-glycero-beta-D-manno-heptose + diphosphate [RHEA:27465]
  D-glycero-beta-D-manno-heptose 7-phosphate + ATP = D-glycero-beta-D-manno-heptose 1,7-bisphosphate + ADP + H(+) [RHEA:27473]
Step 4 of 4: ADP-glyceromanno-heptose 6-epimerase (EC 5.1.3.20). Genes: hldD (PROFFT_A_02770, A0A8E4EY99)
  ADP-D-glycero-beta-D-manno-heptose = ADP-L-glycero-beta-D-manno-heptose [RHEA:17577]

Pathway: ADP-L-glycero-beta-D-manno-heptose biosynthesis (nucleotide-sugar biosynthesis) in Candidatus Profftia tarda.
